GMP biosynthesis in Mesorhizobium atlanticum

Class: Purine metabolism. Proteins placed by automatic annotation (unreviewed entries).

Sub-pathway: GMP from XMP (L-Gln route)
Step 1 of 1: GMP synthase (glutamine-hydrolyzing) (EC 6.3.5.2). Genes: guaA (DPM35_29395, A0A330GIK4)
  XMP + L-glutamine + ATP + H2O = GMP + L-glutamate + AMP + diphosphate + 2 H(+) [RHEA:11680]
